Pathway: alpha-Linolenic acid metabolism - Stenotrophomonas aracearum
KEGG pathway sarc00592
Organism: Stenotrophomonas aracearum (Prokaryotes > Bacteria > other Gammaproteobacteria > Stenotrophomonas)
The steps and any description are KEGG's general ones. This genome's genes are matched to them by orthology.
Only part of this genome's gene assignments is listed here.
Class: Metabolism > Lipid metabolism

## Reactions
  Phosphatidylcholine => (9Z,12Z,15Z)-Octadecatrienoic acid. Phosphatidylcholine + H2O <=> 1-Acyl-sn-glycero-3-phosphocholine + (9Z,12Z,15Z)-Octadecatrienoic acid (R07859, EC 3.1.1.4). Catalysed by phospholipase A1/A2: PDM28_12210.
  Phosphatidylcholine => (9Z,12Z,15Z)-Octadecatrienoic acid. Phosphatidylcholine + H2O <=> 2-Acyl-sn-glycero-3-phosphocholine + (9Z,12Z,15Z)-Octadecatrienoic acid (R07860, EC 3.1.1.32). Catalysed by phospholipase A1/A2: PDM28_12210.
